Organism: Glycine max
Source: MapMan bin assignment (MapMan store resource 533)

Mevalonate pathway (25):
- LOC100777679 (hydroxymethylglutaryl-CoA synthase-like protein)
- LOC100794889 (hydroxymethylglutaryl-CoA synthase)
- LOC100811237 (3-hydroxy-3-methylglutaryl coenzyme A reductase 2-B)
- LOC100820343 (mevalonate kinase-like)
- LOC100780213 (probable acetyl-CoA acetyltransferase, cytosolic 2)
- LOC100810739 (mevalonate kinase)
- LOC100804647 (acetyl-CoA acetyltransferase, cytosolic 1)
- LOC100810373 (phosphomevalonate kinase, peroxisomal)
- LOC100782595 (putative hydroxymethylglutaryl-CoA synthase)
- LOC100779932 (3-hydroxy-3-methylglutaryl-coenzyme A reductase 1)
- LOC100783078 (isopentenyl-diphosphate Delta-isomerase I)
- LOC100786956 (3-hydroxy-3-methylglutaryl coenzyme A reductase 1)
- LOC100790033 (3-hydroxy-3-methylglutaryl-coenzyme A reductase)
- LOC100777317 (3-hydroxy-3-methylglutaryl-coenzyme A reductase 1)
- LOC100780554 (hydroxymethylglutaryl-CoA synthase)
- LOC100818443 (phosphomevalonate kinase, peroxisomal)
- LOC100500596 (probable acetyl-CoA acetyltransferase, cytosolic 2)
- glyma.05g050300
- LOC100800990 (diphosphomevalonate decarboxylase MVD2, peroxisomal)
- LOC100789313 (isopentenyl-diphosphate Delta-isomerase II-like)
- LOC100776777 (acetyl-CoA acetyltransferase, cytosolic 1)
- LOC100815480 (3-hydroxy-3-methylglutaryl-coenzyme A reductase 3)
- LOC100788028 (hydroxymethylglutaryl-CoA synthase)
- LOC100784330 (3-hydroxy-3-methylglutaryl-coenzyme A reductase 1)
- LOC100785593 (diphosphomevalonate decarboxylase MVD2, peroxisomal)

Methylerythritol phosphate (MEP) pathway (27):
glyma.13g093900, LOC100786607, LOC100801743, DXR1, LOC100787937, LOC100814637, LOC100798930, LOC100779531, DXR2, DXS1, LOC100799983, LOC100819373, LOC100819481, LOC100776569, glyma.06g090400, LOC100101869, LOC100778495, LOC100784845, LOC100779074, LOC100789279, LOC100306378, LOC100799481, LOC100793268, LOC100805941, LOC100812541,
LOC100818067, glyma.17g002400

Isoprenyl diphosphate biosynthesis (10):
LOC100788186 glyma.01g178300 LOC100785539 glyma.04g177500 LOC100782362 LOC100798663 LOC100802347 LOC100782137 LOC100778289 glyma.20g047100

Terpene biosynthesis (37):
AMS1, DW1, glyma.03g121500, glyma.06g291800, glyma.08g061600, glyma.10g297200, glyma.12g101700, glyma.12g102000, glyma.12g179500, glyma.13g183600, glyma.13g304600, glyma.13g304700, glyma.15g223600, LOC100778398, LOC100781065, LOC100784662, LOC100792453, LOC100794151, LOC100797878, LOC100809670, LOC100810400, LOC548054, NES, TPS10, TPS11,
TPS13, TPS14, TPS15, TPS16, TPS19, TPS20, TPS21, TPS23, TPS3, TPS4, TPS5, TPS8

Cycloartenol biosynthesis (14):
- glyma.04g048300
- glyma.04g048500
- LOC100775983 (squalene synthase 2)
- LOC100784662 (cycloartenol synthase)
- LOC100795027 (squalene monooxygenase SE1)
- LOC100795522 (squalene monooxygenase SE1)
- LOC100796946 (squalene monooxygenase SE1)
- LOC100800329 (squalene monooxygenase SE1)
- LOC100804406 (squalene monooxygenase SE1)
- LOC100808856 (squalene monooxygenase SE1)
- LOC100810547 (squalene epoxidase 3)
- LOC100820031 (squalene monooxygenase SE1)
- LOC547940 (squalene synthase)
- LOC548054 (cycloartenol synthase)

Carotenoid biosynthesis (48):
- BCH2 (beta-carotene hydroxylase BCH2)
- BCH3 (beta-carotene hydroxylase BCH3)
- BCH4 (beta-carotene hydroxylase 4)
- BCH5 (beta-carotene hydroxylase 5)
- CYP97B2 (Cytochrome P450 97B2)
- CYP97C10 (protein LUTEIN DEFICIENT 5, chloroplastic)
- glyma.01g186200
- glyma.01g226500
- glyma.08g365700
- glyma.12g236700
- LOC100127420 (15-cis-phytoene desaturase, chloroplastic/chromoplastic)
- LOC100305914 (unknown LOC100305914)
- LOC100306249 (protein NEOXANTHIN-DEFICIENT 1)
- LOC100776502 (zeta-carotene desaturase, chloroplastic/chromoplastic)
- LOC100776503 (phytoene synthase, chloroplastic-like)
- LOC100776690 (phytoene synthase 2, chloroplastic)
- LOC100777875 (probable carotenoid cleavage dioxygenase 4, chloroplastic)
- LOC100778118 (violaxanthin de-epoxidase, chloroplastic-like)
- LOC100778602 (zeaxanthin epoxidase, chloroplastic)
- LOC100780932 (phytoene synthase, chloroplastic-like)
- LOC100782394 (phytoene synthase 2, chloroplastic)
- LOC100783830 (lycopene beta cyclase, chloroplastic)
- LOC100786911 (phytoene synthase 2, chloroplastic)
- LOC100788180 (lycopene epsilon cyclase, chloroplastic)
- LOC100789210 (carotenoid 9,10(9',10')-cleavage dioxygenase 1)
- LOC100790686 (lycopene epsilon cyclase, chloroplastic)
- LOC100791400 (protein LUTEIN DEFICIENT 5, chloroplastic)
- LOC100793910 (15-cis-zeta-carotene isomerase)
- LOC100795360 (capsanthin/capsorubin synthase, chromoplastic)
- LOC100797221 (carotene epsilon-monooxygenase, chloroplastic)
- LOC100798275 (prolycopene isomerase, chloroplastic)
- LOC100803324 (carotene epsilon-monooxygenase, chloroplastic)
- LOC100806791 (protein ABA DEFICIENT 4, chloroplastic)
- LOC100807453 (phytoene synthase 2, chloroplastic)
- LOC100810895 (lycopene beta cyclase, chloroplastic)
- LOC100811518 (phytoene synthase 2, chloroplastic)
- LOC100811616 (prolycopene isomerase, chloroplastic)
- LOC100815734 (carotenoid 9,10(9',10')-cleavage dioxygenase 1)
- LOC100816085 (violaxanthin de-epoxidase, chloroplastic-like)
- LOC100816122 (zeta-carotene desaturase, chloroplastic/chromoplastic)
- LOC100817119 (phytoene synthase 2, chloroplastic)
- LOC100817207 (carotenoid 9,10(9',10')-cleavage dioxygenase 1)
- LOC100817738 (carotenoid 9,10(9',10')-cleavage dioxygenase)
- LOC100820171 (zeaxanthin epoxidase, chloroplastic-like)
- LOC100820507 (15-cis-zeta-carotene isomerase, chloroplastic)
- LOC113001478 (9-cis-epoxycarotenoid dioxygenase NCED1, chloroplastic)
- PDS1 (phytoene desaturase)
- ZEP (zeaxanthin epoxidase)

MapMan bin: Secondary metabolism > terpenoids
Identifier: 9.1
Parent bin: Secondary metabolism
Child terms with annotated genes: Secondary metabolism > terpenoids > mevalonate pathway (25); Secondary metabolism > terpenoids > methylerythritol phosphate (MEP) pathway (27); Secondary metabolism > terpenoids > isoprenyl diphosphate biosynthesis (10); Secondary metabolism > terpenoids > terpene biosynthesis (37); Secondary metabolism > terpenoids > cycloartenol biosynthesis (14); Secondary metabolism > terpenoids > carotenoid biosynthesis (48)
